Organism: Rhinolophus ferrumequinum. Proteins placed by automatic annotation (unreviewed entries).

Sub-pathway: (S)-allantoin from urate
Step 1 of 3: factor independent urate hydroxylase (EC 1.7.3.3). Genes: LOC117027787 (A0A671EFL8)
  urate + O2 + H2O = 5-hydroxyisourate + H2O2 [RHEA:21368]
Step 3 of 3: 2-oxo-4-hydroxy-4-carboxy-5-ureidoimidazoline decarboxylase (EC 4.1.1.97). Genes: URAD (A0A671DXC8)
  5-hydroxy-2-oxo-4-ureido-2,5-dihydro-1H-imidazole-5-carboxylate + H(+) = (S)-allantoin + CO2 [RHEA:26301]

Pathway: urate degradation (purine metabolism) in Rhinolophus ferrumequinum.
